Transport in Kushneria aurantia DSM 21353
Subsystem of EMBL GEMs Kushneria aurantia DSM 21353, a genome-scale metabolic model of Kushneria aurantia DSM 21353. It holds 74 reactions and 100 genes.
The model file names no subsystems; reactions are grouped by the subsystem or pathway that their identifiers have in BiGG, VMH, KEGG or MetaCyc, so a group may be only a fragment of its pathway.

1. 2 Phosphoglycolate transport inout via proton symport (2PGLYCt6)
   H+ [extracellular space] + 2-Phosphoglycolate [extracellular space] <=> 2-Phosphoglycolate [cytosol] + H+ [cytosol]

2. 4-hydroxy-L-threonine transport (4HTHRtex)
   4-Hydroxy-L-threonine [extracellular space] <=> 4-Hydroxy-L-threonine [periplasm]
   Genes: WP_019951925.1

3. Acetoin transport via ABC system (ACTNabc)
   ATP [cytosol] + H2O [cytosol] + R Acetoin [extracellular space] => ADP [cytosol] + H+ [cytosol] + Phosphate [cytosol] + R Acetoin [cytosol]

4. Adenosine transport in via proton symport (ADNt2)
   Adenosine [extracellular space] + H+ [extracellular space] => Adenosine [cytosol] + H+ [cytosol]
   Genes: WP_019950297.1

5. Agmatine/putrescine antiporter (periplasm) (AGMPTRCtpp)
   Putrescine [cytosol] + Agmatine [periplasm] <=> Agmatine [cytosol] + Putrescine [periplasm]
   Genes: WP_019950994.1

6. L-arabinose transport via ABC system (ARBabc), EC 3.6.3.17
   ATP [cytosol] + H2O [cytosol] + L-Arabinose [extracellular space] => ADP [cytosol] + L-Arabinose [cytosol] + H+ [cytosol] + Phosphate [cytosol]
   Genes: WP_019950964.1 or (WP_019949814.1 and WP_019949815.1 and WP_083920740.1)

7. L-arabinose transport via proton symport (ARBt2r)
   L-Arabinose [extracellular space] + H+ [extracellular space] <=> L-Arabinose [cytosol] + H+ [cytosol]
   Genes: WP_019950047.1

8. R R  butanediol transport (BTDt_RR)
   R R 2 3 Butanediol [cytosol] <=> R R 2 3 Butanediol [extracellular space]

9. Cadminum transport out via antiport (CD2t4)
   Cadmium [cytosol] + H+ [extracellular space] + Potassium [extracellular space] => H+ [cytosol] + Potassium [cytosol] + Cadmium [extracellular space]

10. Choline transport via ABC system (CHLabc)
   ATP [cytosol] + H2O [cytosol] + Choline [extracellular space] => ADP [cytosol] + Choline [cytosol] + H+ [cytosol] + Phosphate [cytosol]
   Genes: WP_019952098.1 and WP_019952099.1 and WP_019952100.1 and WP_019952101.1

11. L-carnitine transport via ABC system (CRNabc)
   ATP [cytosol] + H2O [cytosol] + L-Carnitine [extracellular space] => ADP [cytosol] + L-Carnitine [cytosol] + H+ [cytosol] + Phosphate [cytosol]
   Genes: WP_019952098.1 and WP_019952099.1 and WP_019952100.1 and WP_019952101.1

12. Cytosine transport in via proton symport (CSNt2)
   Cytosine [extracellular space] + H+ [extracellular space] => Cytosine [cytosol] + H+ [cytosol]
   Genes: WP_019952297.1

13. Cytidine transport in via proton symport (CYTDt2)
   Cytidine [extracellular space] + H+ [extracellular space] => Cytidine [cytosol] + H+ [cytosol]
   Genes: WP_019950297.1 or WP_019951511.1

14. D-alanine transport via proton symport (DALAt2r)
   D-Alanine [extracellular space] + H+ [extracellular space] <=> D-Alanine [cytosol] + H+ [cytosol]
   Genes: WP_019950455.1 or WP_026351709.1

15. Dodecanoate transport via proton symport (DDCAt2pp)
   Dodecanoate (n-C12:0) [periplasm] + H+ [periplasm] => Dodecanoate (n-C12:0) [cytosol] + H+ [cytosol]
   Genes: WP_019950939.1

16. D-serine transport via proton symport (DSERt2)
   H+ [extracellular space] + D-Serine [extracellular space] <=> H+ [cytosol] + D-Serine [cytosol]
   Genes: WP_026351709.1

17. Ethanolamine transport inout via proton symport (ETHAt6)
   Ethanolamine [extracellular space] + H+ [extracellular space] => Ethanolamine [cytosol] + H+ [cytosol]
   Genes: WP_019952017.1

18. Ferric iron uptake, plasma membrane (FE3t)
   Fe3+ [extracellular space] => Fe3+ [cytosol]
   Genes: WP_019952134.1 and WP_019952135.1 and WP_019952137.1

19. Folate transport via proton simport (FOLt)
   H+ [extracellular space] + Folate [extracellular space] <=> H+ [cytosol] + Folate [cytosol]

20. D-fructose transport via PEP:Pyr PTS (FRUpts)
   Phosphoenolpyruvate [cytosol] + D-Fructose [extracellular space] => D-Fructose 1-phosphate [cytosol] + Pyruvate [cytosol]
   Genes: WP_019952764.1 and WP_026352036.1

21. D-fructose transport in via proton symport (periplasm) (FRUt3)
   D-Fructose [periplasm] + H+ [periplasm] => D-Fructose [cytosol] + H+ [cytosol]
   Genes: WP_019949817.1

22. D-galactonate transport via proton symport, reversible (GALCTNt2r)
   D-Galactonate [extracellular space] + H+ [extracellular space] <=> D-Galactonate [cytosol] + H+ [cytosol]
   Genes: WP_083920765.1

23. D galactose transport in via proton symport (GALt2)
   D-Galactose [extracellular space] + H+ [extracellular space] => D-Galactose [cytosol] + H+ [cytosol]
   Genes: WP_019950047.1 or WP_019951128.1

24. D-glucose transport via ABC system (GLCabc), EC 3.6.3.17
   ATP [cytosol] + H2O [cytosol] + D-Glucose [extracellular space] => ADP [cytosol] + D-Glucose [cytosol] + H+ [cytosol] + Phosphate [cytosol]
   Genes: WP_019950962.1 and WP_019950963.1 and WP_019952114.1

25. D gluconate transport via proton symport (GLCNt2ir)
   H+ [extracellular space] + D Gluconate [extracellular space] => H+ [cytosol] + D Gluconate [cytosol]
   Genes: WP_026351797.1

26. D-gluconate transport via proton symport, reversible (GLCNt2r)
   D-Gluconate [extracellular space] + H+ [extracellular space] <=> D-Gluconate [cytosol] + H+ [cytosol]
   Genes: WP_019952643.1 or WP_026351797.1

27. L-glutamine transport via ABC system (GLNabc), EC 3.6.3.21
   ATP [cytosol] + H2O [cytosol] + L-Glutamine [extracellular space] => ADP [cytosol] + L-Glutamine [cytosol] + H+ [cytosol] + Phosphate [cytosol]
   Genes: WP_019949796.1 and WP_019949798.1 and WP_026352055.1

28. L-glutamate transport via ABC system (GLUabc), EC 3.6.3.21
   ATP [cytosol] + H2O [cytosol] + L-Glutamate [extracellular space] => ADP [cytosol] + L-Glutamate [cytosol] + H+ [cytosol] + Phosphate [cytosol]
   Genes: WP_019949796.1 and WP_019950533.1

29. Glucan transport via ATP transporter (GLUCAN2abc)
   ATP [cytosol] + H2O [cytosol] + Beta-1,3/1,4-glucan (Barley, n=6, Glc beta1->3,4 Glc) [extracellular space] => ADP [cytosol] + H+ [cytosol] + Phosphate [cytosol] + Beta-1,3/1,4-glucan (Barley, n=6, Glc beta1->3,4 Glc) [cytosol]

30. Glucan transport via ATP transporter (GLUCANabc)
   ATP [cytosol] + H2O [cytosol] + Beta-1,3/1,4-glucan (Barley, n=4, Glc beta1->3,4 Glc) [extracellular space] => ADP [cytosol] + H+ [cytosol] + Phosphate [cytosol] + Beta-1,3/1,4-glucan (Barley, n=4, Glc beta1->3,4 Glc) [cytosol]

31. Glycine transport via ABC system (GLYabcpp)
   ATP [cytosol] + H2O [cytosol] + Glycine [periplasm] => ADP [cytosol] + Glycine [cytosol] + H+ [cytosol] + Phosphate [cytosol]
   Genes: WP_019950433.1 and WP_019950434.1 and WP_019950435.1 and WP_033195414.1

32. Glycine betaine transport via ABC system (GLYBabc)
   ATP [cytosol] + H2O [cytosol] + Glycine betaine [extracellular space] => ADP [cytosol] + Glycine betaine [cytosol] + H+ [cytosol] + Phosphate [cytosol]
   Genes: (WP_019950242.1 and WP_019950243.1 and WP_019950244.1) or (WP_019952098.1 and WP_019952099.1 and WP_019952100.1 and WP_019952101.1)

33. Glycine betaine transport via proton symport, reversible (GLYBt2r)
   Glycine betaine [extracellular space] + H+ [extracellular space] <=> Glycine betaine [cytosol] + H+ [cytosol]
   Genes: WP_019951013.1 or WP_019951389.1 or WP_083920805.1

34. Sn-Glycerol 3-phosphate transport via ABC system (GLYC3Pabc), EC 3.6.3.20
   ATP [cytosol] + H2O [cytosol] + Glycerol 3-phosphate [extracellular space] => ADP [cytosol] + Glycerol 3-phosphate [cytosol] + H+ [cytosol] + Phosphate [cytosol]
   Genes: WP_019951830.1 and WP_019951831.1 and WP_019951832.1 and WP_019951833.1

35. Glycerol transport via uniport (facilitated diffusion) (GLYCt1)
   Glycerol [extracellular space] => Glycerol [cytosol]
   Genes: WP_083920868.1

36. Hexadecanoate transport via proton symport (HDCAt2pp)
   H+ [periplasm] + Hexadecanoate (n-C16:0) [periplasm] => H+ [cytosol] + Hexadecanoate (n-C16:0) [cytosol]
   Genes: WP_019951628.1

37. Indoleacetaldehyde transport  extracellular (ID3ACALDt)
   Indole 3 acetaldehyde [cytosol] <=> Indole 3 acetaldehyde [extracellular space]

38. Potassium ABC transporter (Kabc), EC 3.6.3.12
   ATP [cytosol] + H2O [cytosol] + Potassium [extracellular space] => ADP [cytosol] + H+ [cytosol] + Potassium [cytosol] + Phosphate [cytosol]
   Genes: WP_019951198.1 and WP_019951199.1 and WP_019951200.1

39. Potassium transport via uniport (facilitated diffusion) (Kt1)
   Potassium [extracellular space] => Potassium [cytosol]
   Genes: WP_019952382.1

40. L LACt3 (L_LACt3)
   L-Lactate [cytosol] + H+ [extracellular space] => H+ [cytosol] + L-Lactate [extracellular space]
   Genes: WP_019949974.1

41. Laminoribiose transport via ABC-transporter (LMN2abc)
   ATP [cytosol] + H2O [cytosol] + Laminaribiose [extracellular space] => ADP [cytosol] + H+ [cytosol] + Phosphate [cytosol] + Laminaribiose [cytosol]

42. L lysine transport out via proton antiport reversible (LYSt3r)
   L-Lysine [cytosol] + H+ [extracellular space] => H+ [cytosol] + L-Lysine [extracellular space]
   Genes: WP_019951093.1

43. Namalate symporter (MALt4)
   L-Malate [extracellular space] + Sodium [extracellular space] => L-Malate [cytosol] + Sodium [cytosol]
   Genes: WP_019952392.1

44. Maltose transport via ABC system (MALTabc), EC 3.6.3.19
   ATP [cytosol] + H2O [cytosol] + Maltose [extracellular space] => ADP [cytosol] + H+ [cytosol] + Maltose [cytosol] + Phosphate [cytosol]
   Genes: WP_019950962.1 and WP_019950963.1 and WP_019952114.1

45. MALTHPabc
   ATP [cytosol] + H2O [cytosol] + Maltoheptaose [extracellular space] => ADP [cytosol] + H+ [cytosol] + Maltoheptaose [cytosol] + Phosphate [cytosol]
   Genes: WP_019950962.1 and WP_019950963.1 and WP_019952114.1

46. MAN1P transport inout via proton symport (MAN1Pt6)
   H+ [extracellular space] + D-Mannose 1-phosphate [extracellular space] <=> H+ [cytosol] + D-Mannose 1-phosphate [cytosol]

47. Magnesium transport in/out via permease (no H+) (MGt5)
   Magnesium [extracellular space] => Magnesium [cytosol]
   Genes: WP_019951325.1 or WP_019951882.1

48. Manganese transport via ABC system (MNabc), EC 3.6.3.35
   ATP [cytosol] + H2O [cytosol] + Mn2+ [extracellular space] => ADP [cytosol] + H+ [cytosol] + Mn2+ [cytosol] + Phosphate [cytosol]
   Genes: WP_019951771.1 or (WP_019950515.1 and WP_019950516.1 and WP_019950517.1 and WP_019950518.1)

49. Manganese transport in via proton symport (MNt2)
   H+ [extracellular space] + Mn2+ [extracellular space] => H+ [cytosol] + Mn2+ [cytosol]
   Genes: WP_019949905.1

50. NADH: quinone oxidoreductas, NQR-type (NADHNQR)
   4 H+ [cytosol] + Sodium [cytosol] + NADH [cytosol] + Ubiquinone-8 [cytosol] => NAD+ [cytosol] + Ubiquinol-8 [cytosol] + 3 H+ [periplasm] + Sodium [periplasm]
   Genes: WP_019951607.1 and WP_019951608.1 and WP_019951610.1 and WP_019951611.1 and WP_026351872.1 and WP_026351874.1

51. Ammonia ireversible transport (periplasm) (NH4tpp_1)
   H+ [periplasm] + Ammonium [periplasm] => H+ [cytosol] + Ammonium [cytosol]
   Genes: WP_019949918.1 or WP_019950441.1

52. Nickel transport via ABC system (NIabc), EC 3.6.3.24
   ATP [cytosol] + H2O [cytosol] + Nickel [extracellular space] => ADP [cytosol] + H+ [cytosol] + Nickel [cytosol] + Phosphate [cytosol]

53. Octadecanoate transport via proton symport (OCDCAt2pp)
   H+ [periplasm] + Octadecanoate (n-C18:0) [periplasm] => H+ [cytosol] + Octadecanoate (n-C18:0) [cytosol]
   Genes: WP_019953130.1

54. Octadecenoate transport via proton symport (OCDCEAt2pp)
   H+ [periplasm] + Octadecenoate (n-C18:1) [periplasm] => H+ [cytosol] + Octadecenoate (n-C18:1) [cytosol]
   Genes: WP_019953130.1

55. PACt2r
   H+ [extracellular space] + Phenylacetic acid [extracellular space] <=> H+ [cytosol] + Phenylacetic acid [cytosol]

56. Phosphate transport via ABC system (PIabc), EC 3.6.3.27
   ATP [cytosol] + H2O [cytosol] + Phosphate [extracellular space] => ADP [cytosol] + H+ [cytosol] + 2 Phosphate [cytosol]
   Genes: WP_026351901.1 or (WP_019950633.1 and WP_019950634.1 and WP_026351744.1 and WP_083920777.1) or (WP_019951765.1 and WP_019951766.1 and WP_019951767.1 and WP_026351901.1)

57. L-proline transport via ABC system (PROabc)
   ATP [cytosol] + H2O [cytosol] + L-Proline [extracellular space] => ADP [cytosol] + H+ [cytosol] + Phosphate [cytosol] + L-Proline [cytosol]
   Genes: (WP_019950242.1 and WP_019950243.1 and WP_019950244.1) or (WP_019952098.1 and WP_019952099.1 and WP_019952100.1 and WP_019952101.1)

58. QUINtex
   Quinate [extracellular space] <=> Quinate [periplasm]

59. D-ribose transport via ABC system (RIBabc), EC 3.6.3.17
   ATP [cytosol] + H2O [cytosol] + D-Ribose [extracellular space] => ADP [cytosol] + H+ [cytosol] + Phosphate [cytosol] + D-Ribose [cytosol]
   Genes: (WP_019950962.1 and WP_019950963.1 and WP_019952114.1) or (WP_019950666.1 and WP_019950667.1 and WP_019950668.1 and WP_019950669.1)

60. Sulfate transport in via proton symport (SO4t2)
   H+ [extracellular space] + Sulfate [extracellular space] => H+ [cytosol] + Sulfate [cytosol]
   Genes: WP_019952124.1 or WP_019952790.1

61. Sulfur diffusion (St)
   Sulfur [extracellular space] <=> Sulfur [cytosol]
   Genes: none (spontaneous)

62. Sulfate transport via ABC system (SULabc), EC 3.6.3.25
   ATP [cytosol] + H2O [cytosol] + Sulfate [extracellular space] => ADP [cytosol] + H+ [cytosol] + Phosphate [cytosol] + Sulfate [cytosol]
   Genes: WP_019952886.1 or (WP_019951816.1 and WP_019951817.1 and WP_019951818.1 and WP_019951819.1) or (WP_019950028.1 and WP_019951816.1 and WP_019951817.1 and WP_019951818.1 and WP_019951899.1)

63. Thymidine transport in via proton symport (THMDt2)
   H+ [extracellular space] + Thymidine [extracellular space] => H+ [cytosol] + Thymidine [cytosol]
   Genes: WP_019950297.1 or WP_019951511.1

64. Trehalose  transport via ABC system (TREabc)
   ATP [cytosol] + H2O [cytosol] + Trehalose [extracellular space] => ADP [cytosol] + H+ [cytosol] + Phosphate [cytosol] + Trehalose [cytosol]
   Genes: WP_019950962.1 and WP_019950963.1 and WP_019952114.1

65. Thiosulfate transport via ABC system (TSULabc), EC 3.6.3.25
   ATP [cytosol] + H2O [cytosol] + Thiosulfate [extracellular space] => ADP [cytosol] + H+ [cytosol] + Phosphate [cytosol] + Thiosulfate [cytosol]
   Genes: WP_019952886.1 or (WP_019951816.1 and WP_019951817.1 and WP_019951818.1 and WP_019951819.1) or (WP_019951816.1 and WP_019951817.1 and WP_019951818.1 and WP_019951899.1)

66. Tetradecanoate transport via proton symport (TTDCAt2)
   H+ [extracellular space] + Tetradecanoate (n-C14:0) [extracellular space] => H+ [cytosol] + Tetradecanoate (n-C14:0) [cytosol]

67. Tetradecanoate transport via proton symport (TTDCAt2pp)
   H+ [periplasm] + Tetradecanoate (n-C14:0) [periplasm] => H+ [cytosol] + Tetradecanoate (n-C14:0) [cytosol]
   Genes: WP_019950939.1

68. Uracil transport in via proton symport (URAt2)
   H+ [extracellular space] + Uracil [extracellular space] => H+ [cytosol] + Uracil [cytosol]
   Genes: WP_019953145.1 or WP_033195492.1

69. Xanthine transport in via proton symport (XANt2)
   H+ [extracellular space] + Xanthine [extracellular space] => H+ [cytosol] + Xanthine [cytosol]
   Genes: WP_019949836.1 or WP_019950349.1

70. Xylotriose ABC transport (XYL3abc)
   ATP [cytosol] + H2O [cytosol] + Xylotriose [extracellular space] => ADP [cytosol] + H+ [cytosol] + Phosphate [cytosol] + Xylotriose [cytosol]

71. D-xylose transport via ABC system (XYLabc)
   ATP [cytosol] + H2O [cytosol] + D-Xylose [extracellular space] => ADP [cytosol] + H+ [cytosol] + Phosphate [cytosol] + D-Xylose [cytosol]
   Genes: WP_019950962.1 and WP_019950963.1 and WP_019952114.1

72. Xylobiose ABC transport (XYLBabc)
   ATP [cytosol] + H2O [cytosol] + Xylobiose [extracellular space] => ADP [cytosol] + H+ [cytosol] + Phosphate [cytosol] + Xylobiose [cytosol]

73. D-xylose transport in via proton symport (XYLt2)
   H+ [extracellular space] + D-Xylose [extracellular space] => H+ [cytosol] + D-Xylose [cytosol]
   Genes: WP_019950047.1

74. Zinc transport via ABC system (ZNabc), EC 3.6.3.5
   ATP [cytosol] + H2O [cytosol] + Zinc [extracellular space] => ADP [cytosol] + H+ [cytosol] + Phosphate [cytosol] + Zinc [cytosol]
   Genes: WP_019951771.1

Genes: WP_019951925.1, WP_019950297.1, WP_019950994.1, WP_019950964.1, WP_019949814.1, WP_019949815.1, WP_083920740.1, WP_019950047.1, WP_019952098.1, WP_019952099.1, WP_019952100.1, WP_019952101.1, WP_019952297.1, WP_019951511.1, WP_019950455.1, WP_026351709.1, WP_019950939.1, WP_019952017.1, WP_019952134.1, WP_019952135.1, WP_019952137.1, WP_019952764.1, WP_026352036.1, WP_019949817.1, WP_083920765.1, WP_019951128.1, WP_019950962.1, WP_019950963.1, WP_019952114.1, WP_026351797.1, WP_019952643.1, WP_019949796.1, WP_019949798.1, WP_026352055.1, WP_019950533.1, WP_019950433.1, WP_019950434.1, WP_019950435.1, WP_033195414.1, WP_019950242.1, WP_019950243.1, WP_019950244.1, WP_019951013.1, WP_019951389.1, WP_083920805.1, WP_019951830.1, WP_019951831.1, WP_019951832.1, WP_019951833.1, WP_083920868.1, WP_019951628.1, WP_019951198.1, WP_019951199.1, WP_019951200.1, WP_019952382.1, WP_019949974.1, WP_019951093.1, WP_019952392.1, WP_019951325.1, WP_019951882.1, WP_019951771.1, WP_019950515.1, WP_019950516.1, WP_019950517.1, WP_019950518.1, WP_019949905.1, WP_019951607.1, WP_019951608.1, WP_019951610.1, WP_019951611.1, WP_026351872.1, WP_026351874.1, WP_019949918.1, WP_019950441.1, WP_019953130.1, WP_026351901.1, WP_019950633.1, WP_019950634.1, WP_026351744.1, WP_083920777.1, WP_019951765.1, WP_019951766.1, WP_019951767.1, WP_019950666.1, WP_019950667.1, WP_019950668.1, WP_019950669.1, WP_019952124.1, WP_019952790.1, WP_019952886.1, WP_019951816.1, WP_019951817.1, WP_019951818.1, WP_019951819.1, WP_019950028.1, WP_019951899.1, WP_019953145.1, WP_033195492.1, WP_019949836.1, WP_019950349.1